Tetrahydrofolate interconversion in Polynucleobacter meluiroseus

Class: One-carbon metabolism. Proteins placed by automatic annotation (unreviewed entries).

Member: glycine hydroxymethyltransferase (EC 2.1.2.1). Genes: glyA (SAMN06295945_1432, A0A240E0U8)
  (6R)-5,10-methylene-5,6,7,8-tetrahydrofolate + glycine + H2O = (6S)-5,6,7,8-tetrahydrofolate + L-serine [RHEA:15481]
Member: methylenetetrahydrofolate reductase (NADH) (EC 1.5.1.54); methylenetetrahydrofolate reductase [NAD(P)H] (EC 1.5.1.20). Genes: SAMN06295945_0070 (A0A240DYK5)
  (6S)-5-methyl-5,6,7,8-tetrahydrofolate + NAD(+) = (6R)-5,10-methylene-5,6,7,8-tetrahydrofolate + NADH + H(+) [RHEA:19821]
Member: methylenetetrahydrofolate dehydrogenase (NADP(+)) (EC 1.5.1.5); methenyltetrahydrofolate cyclohydrolase (EC 3.5.4.9). Genes: folD (SAMN06295945_0823, A0A240E1W5)
  (6R)-5,10-methylene-5,6,7,8-tetrahydrofolate + NADP(+) = (6R)-5,10-methenyltetrahydrofolate + NADPH [RHEA:22812]
  (6R)-5,10-methenyltetrahydrofolate + H2O = (6R)-10-formyltetrahydrofolate + H(+) [RHEA:23700]
